Acetyl-CoA biosynthesis in Mesoplasma melaleucae

Class: Metabolic intermediate biosynthesis. Proteins placed by automatic annotation (unreviewed entries).

Sub-pathway: acetyl-CoA from acetate
Step 1 of 2: acetate kinase (EC 2.7.2.1). Genes: ackA (EMELA_v1c00590, A0A2K8NUY2)
  acetate + ATP = acetyl phosphate + ADP [RHEA:11352]
